# Ubiquinone and other terpenoid-quinone biosynthesis - Enterobacter huaxiensis
KEGG pathway ehu00130
Organism: Enterobacter huaxiensis (Prokaryotes > Bacteria > Enterobacteria > Enterobacter)
Genes are placed on KEGG's reference pathway by orthology. The organism may not use every step.
Class: Metabolism > Metabolism of cofactors and vitamins

Ubiquinone (UQ), also called coenzyme Q, and plastoquinone (PQ) are electron carriers in oxidative phosphorylation and photosynthesis, respectively. The quinoid nucleus of ubiquinone is derived from the shikimate pathway; 4-hydroxybenzoate is directly formed from chorismate in bacteria, while it can be formed from either chorismate or tyrosine in yeast. The following biosynthesis of terpenoid moiety involves reactions of prenylation, decarboxylation, and three hydroxylations alternating with three methylations. The order of these reactions are somewhat different between bacteria and yeast. Phylloquinone (vitamin K1), menaquinone (vitamin K2), and tocopherol (vitamin E) are fat-soluble vitamins. Phylloquinone is a compound present in all photosynthetic plants serving as a cofactor for photosystem I-mediated electron transport. Menaquinone is an obligatory component of the electron-transfer pathway in bacteria.

Menaquinone biosynthesis, chorismate (+ polyprenyl-PP) => menaquinol (module M00116, complete in this genome):
(1) Chorismate <=> Isochorismate (R01717, EC 5.4.4.2). Catalysed by isochorismate synthase: entC (D5067_0016895); menaquinone-specific isochorismate synthase: menF (D5067_0007360).
(2) Isochorismate => 2-Succinyl-5-enolpyruvyl-6-hydroxy-3-cyclohexene-1-carboxylate. Isochorismate + 2-Oxoglutarate <=> 2-Succinyl-5-enolpyruvyl-6-hydroxy-3-cyclohexene-1-carboxylate + CO2 (R08165, EC 2.2.1.9). Catalysed by 2-succinyl-5-enolpyruvyl-6-hydroxy-3-cyclohexene-1-carboxylate synthase: menD (D5067_0007365).
(3) 2-Succinyl-5-enolpyruvyl-6-hydroxy-3-cyclohexene-1-carboxylate => (1R,6R)-6-Hydroxy-2-succinylcyclohexa-2,4-diene-1-carboxylate. 2-Succinyl-5-enolpyruvyl-6-hydroxy-3-cyclohexene-1-carboxylate <=> (1R,6R)-6-Hydroxy-2-succinylcyclohexa-2,4-diene-1-carboxylate + Pyruvate (R08166, EC 4.2.99.20). Catalysed by 2-succinyl-6-hydroxy-2,4-cyclohexadiene-1-carboxylate synthase: menH (D5067_0007370).
(4) (1R,6R)-6-Hydroxy-2-succinylcyclohexa-2,4-diene-1-carboxylate => 2-Succinylbenzoate. 2-Succinylbenzoate + H2O <=> (1R,6R)-6-Hydroxy-2-succinylcyclohexa-2,4-diene-1-carboxylate (R04031, EC 4.2.1.113). Catalysed by o-succinylbenzoate synthase: menC (D5067_0007380).
(5) 2-Succinylbenzoate => 2-Succinylbenzoyl-CoA. ATP + 2-Succinylbenzoate + CoA <=> AMP + Diphosphate + 2-Succinylbenzoyl-CoA (R04030, EC 6.2.1.26). Catalysed by o-succinylbenzoate---CoA ligase: menE (D5067_0007385).
(6) 2-Succinylbenzoyl-CoA <=> 1,4-Dihydroxy-2-naphthoyl-CoA. 2-Succinylbenzoyl-CoA <=> 1,4-Dihydroxy-2-naphthoyl-CoA + H2O (R07263, EC 4.1.3.36). Catalysed by naphthoate synthase: menB (D5067_0007375).
(7) 1,4-Dihydroxy-2-naphthoyl-CoA => 1,4-Dihydroxy-2-naphthoate. 1,4-Dihydroxy-2-naphthoyl-CoA + H2O <=> 1,4-Dihydroxy-2-naphthoate + CoA (R07262, EC 3.1.2.28). Catalysed by 1,4-dihydroxy-2-naphthoyl-CoA hydrolase: menI (D5067_0013430).
(8) 1,4-Dihydroxy-2-naphthoate + all-trans-Polyprenyl diphosphate => Demethylmenaquinol. all-trans-Polyprenyl diphosphate + 1,4-Dihydroxy-2-naphthoate <=> Demethylmenaquinol + Diphosphate + CO2 (R10757, EC 2.5.1.74). Catalysed by 1,4-dihydroxy-2-naphthoate polyprenyltransferase: menA (D5067_0022805).
(9) Demethylmenaquinol => Menaquinol. Demethylmenaquinol + S-Adenosyl-L-methionine <=> Menaquinol + S-Adenosyl-L-homocysteine (R09736, EC 2.1.1.163). Catalysed by demethylmenaquinone methyltransferase / 2-methoxy-6-polyprenyl-1,4-benzoquinol methylase: ubiE (D5067_0001010).

Ubiquinone biosynthesis, prokaryotes, chorismate (+ polyprenyl-PP) => ubiquinol (module M00117, complete in this genome):
(1) Chorismate <=> 4-Hydroxybenzoate. 4-Hydroxybenzoate + Pyruvate <=> Chorismate (R01302, EC 4.1.3.40). Catalysed by chorismate lyase: ubiC (D5067_0021855).
(2) 4-Hydroxybenzoate + all-trans-Polyprenyl diphosphate => 4-Hydroxy-3-polyprenylbenzoate. all-trans-Polyprenyl diphosphate + 4-Hydroxybenzoate <=> 4-Hydroxy-3-polyprenylbenzoate + Diphosphate (R05000, EC 2.5.1.39). Catalysed by 4-hydroxybenzoate polyprenyltransferase: D5067_0021850.
(3) 4-Hydroxy-3-polyprenylbenzoate => 2-Polyprenylphenol. 2-Polyprenylphenol + CO2 <=> 4-Hydroxy-3-polyprenylbenzoate (R04985, EC 4.1.1.98). Catalysed by 4-hydroxy-3-polyprenylbenzoate decarboxylase: ubiD (D5067_0001050); flavin prenyltransferase: D5067_0004910, D5067_0007135.
(4) 2-Polyprenylphenol => 2-Polyprenyl-6-hydroxyphenol. 2-Polyprenylphenol + NADPH + H+ + Oxygen <=> 2-Polyprenyl-6-hydroxyphenol + NADP+ + H2O (R08768, EC 1.14.13.240). Catalysed by 2-polyprenylphenol 6-hydroxylase: ubiI (D5067_0004180).
(5) 2-Polyprenyl-6-hydroxyphenol => 2-Polyprenyl-6-methoxyphenol. 2-Polyprenyl-6-hydroxyphenol + S-Adenosyl-L-methionine <=> 2-Polyprenyl-6-methoxyphenol + S-Adenosyl-L-homocysteine (R08769, EC 2.1.1.222). Catalysed by 2-polyprenyl-6-hydroxyphenyl methylase / 3-demethylubiquinone-9 3-methyltransferase: ubiG (D5067_0007440).
(6) 2-Polyprenyl-6-methoxyphenol => 2-Methoxy-6-all-trans-polyprenyl-1,4-benzoquinol. 2-Polyprenyl-6-methoxyphenol + Oxygen <=> 2-Methoxy-6-all-trans-polyprenyl-1,4-benzoquinol + H2O (R12658, EC 1.14.13.-). Catalysed by 2-octaprenyl-6-methoxyphenol hydroxylase: ubiH (D5067_0004175).
(7) 2-Methoxy-6-all-trans-polyprenyl-1,4-benzoquinol => 5-Methoxy-2-methyl-3-(all-trans-polyprenyl)benzene-1,4-diol. S-Adenosyl-L-methionine + 2-Methoxy-6-all-trans-polyprenyl-1,4-benzoquinol <=> S-Adenosyl-L-homocysteine + 5-Methoxy-2-methyl-3-(all-trans-polyprenyl)benzene-1,4-diol (R09737, EC 2.1.1.201). Catalysed by demethylmenaquinone methyltransferase / 2-methoxy-6-polyprenyl-1,4-benzoquinol methylase: ubiE.
(8) 5-Methoxy-2-methyl-3-(all-trans-polyprenyl)benzene-1,4-diol => 3-Demethylubiquinol. 5-Methoxy-2-methyl-3-(all-trans-polyprenyl)benzene-1,4-diol + Reduced acceptor + Oxygen <=> 3-Demethylubiquinol + Acceptor + H2O (R12067, EC 1.14.99.60). Catalysed by 3-demethoxyubiquinol 3-hydroxylase: ubiF (D5067_0016515).
(9) 3-Demethylubiquinol => Ubiquinol. S-Adenosyl-L-methionine + 3-Demethylubiquinol <=> S-Adenosyl-L-homocysteine + Ubiquinol (R12657, EC 2.1.1.64). Catalysed by 2-polyprenyl-6-hydroxyphenyl methylase / 3-demethylubiquinone-9 3-methyltransferase: ubiG.

Ubiquinone biosynthesis, O2-independent, prokaryotes, chorismate (+ polyprenyl-PP) => ubiquinol (module M00989, complete in this genome):
(1) Chorismate <=> 4-Hydroxybenzoate. Reaction R01302 (ubiC), as in step 1 of module M00117.
(2) 4-Hydroxybenzoate + all-trans-Polyprenyl diphosphate => 4-Hydroxy-3-polyprenylbenzoate. Reaction R05000 (D5067_0021850), as in step 2 of module M00117.
(3) 4-Hydroxy-3-polyprenylbenzoate => 2-Polyprenylphenol. Reaction R04985 (ubiD, D5067_0004910, D5067_0007135), as in step 3 of module M00117.
(4) 2-Polyprenylphenol => 2-Polyprenyl-6-hydroxyphenol. 2-Polyprenylphenol + Prephenate + Acceptor <=> 2-Polyprenyl-6-hydroxyphenol + Phenylpyruvate + CO2 + Reduced acceptor (R13439, EC 1.97.1.15). Catalysed by 2-(all-trans-polyprenyl)phenol 6-hydroxylase (prephenate) UbiU: D5067_0002855; 2-(all-trans-polyprenyl)phenol 6-hydroxylase (prephenate) UbiV: D5067_0002850.
(5) 2-Polyprenyl-6-hydroxyphenol => 2-Polyprenyl-6-methoxyphenol. Reaction R08769 (ubiG), as in step 5 of module M00117.
(6) 2-Polyprenyl-6-methoxyphenol => 2-Methoxy-6-all-trans-polyprenyl-1,4-benzoquinol. 2-Polyprenyl-6-methoxyphenol + Prephenate + Acceptor <=> 2-Methoxy-6-all-trans-polyprenyl-1,4-benzoquinol + Phenylpyruvate + CO2 + Reduced acceptor (R13440, EC 1.97.1.15). Catalysed by 2-(all-trans-polyprenyl)phenol 6-hydroxylase (prephenate) UbiU: D5067_0002855; 2-(all-trans-polyprenyl)phenol 6-hydroxylase (prephenate) UbiV: D5067_0002850.
(7) 2-Methoxy-6-all-trans-polyprenyl-1,4-benzoquinol => 5-Methoxy-2-methyl-3-(all-trans-polyprenyl)benzene-1,4-diol. Reaction R09737 (ubiE), as in step 7 of module M00117.
(8) 5-Methoxy-2-methyl-3-(all-trans-polyprenyl)benzene-1,4-diol => 3-Demethylubiquinol. 5-Methoxy-2-methyl-3-(all-trans-polyprenyl)benzene-1,4-diol + Prephenate + Acceptor <=> 3-Demethylubiquinol + Phenylpyruvate + CO2 + Reduced acceptor (R13441, EC 1.97.1.15). Catalysed by 2-(all-trans-polyprenyl)phenol 6-hydroxylase (prephenate) UbiU: D5067_0002855; 2-(all-trans-polyprenyl)phenol 6-hydroxylase (prephenate) UbiV: D5067_0002850.
(9) 3-Demethylubiquinol => Ubiquinol. Reaction R12657 (ubiG), as in step 9 of module M00117.

Further reactions:
* Phylloquinone => Phylloquinol. Phylloquinone + NADH + H+ <=> Phylloquinol + NAD+ (R03816, EC 1.6.5.2). Catalysed by NAD(P)H dehydrogenase (quinone): wrbA (D5067_0014665); NAD(P)H dehydrogenase (quinone): D5067_0020790.
* Links 2-Polyprenyl-3-methyl-6-methoxy-1,4-benzoquinone and 2-Polyprenyl-3-methyl-5-hydroxy-6-methoxy-1,4-benzoquinone. 2-Polyprenyl-3-methyl-6-methoxy-1,4-benzoquinone + Reduced acceptor + Oxygen <=> 2-Polyprenyl-3-methyl-5-hydroxy-6-methoxy-1,4-benzoquinone + Acceptor + H2O (R08775, EC 1.14.13.-). Catalysed by 3-demethoxyubiquinol 3-hydroxylase: ubiF.
* Menaquinone => Menaquinol. Menaquinone + H+ + NADH <=> Menaquinol + NAD+ (R02964, EC 1.6.5.2). Catalysed by NAD(P)H dehydrogenase (quinone): wrbA; NAD(P)H dehydrogenase (quinone): D5067_0020790.
* 2-Polyprenyl-6-methoxyphenol + Oxygen <=> 2-Polyprenyl-6-methoxy-1,4-benzoquinone + H2O (R08773, EC 1.14.13.-). Catalysed by 2-octaprenyl-6-methoxyphenol hydroxylase: ubiH.
* 2-Polyprenyl-6-methoxy-1,4-benzoquinone + S-Adenosyl-L-methionine <=> 2-Polyprenyl-3-methyl-6-methoxy-1,4-benzoquinone + S-Adenosyl-L-homocysteine (R08774). Catalysed by demethylmenaquinone methyltransferase / 2-methoxy-6-polyprenyl-1,4-benzoquinol methylase: ubiE.

Other genes on the map:
* D5067_0002860: SCP2 domain-containing protein [K24843]

Compounds on the reference map, across all species:
L-Tyrosine; 4-Hydroxybenzoate; p-Coumaroyl-CoA; Chorismate; Geranyl diphosphate; Geranylgeranyl diphosphate; Ubiquinol; trans-Cinnamate; Homogentisate; 4-Coumarate; Menaquinone; Isochorismate; 3-(4-Hydroxyphenyl)pyruvate; Phylloquinone; alpha-Tocopherol; gamma-Tocopherol; 2-Succinylbenzoate; 4-Hydroxybenzoyl-CoA; 2-Succinylbenzoyl-CoA; Phylloquinol; 1,4-Dihydroxy-2-naphthoate; (R)-3-(4-Hydroxyphenyl)lactate; 4-(beta-D-Glucosyloxy)benzoate; all-trans-Nonaprenyl diphosphate; Phytyl diphosphate; 2-Polyprenylphenol; (1R,6R)-6-Hydroxy-2-succinylcyclohexa-2,4-diene-1-carboxylate; Menaquinol; all-trans-Polyprenyl diphosphate; 4-Hydroxy-3-polyprenylbenzoate; Vitamin K1 epoxide; Spirodilactone; Geranylhydroquinone; 2-Phytyl-1,4-naphthoquinone; delta-Tocopherol; beta-Tocopherol; alpha-Tocotrienol; beta-Tocotrienol; gamma-Tocotrienol; delta-Tocotrienol; 1,4-Dihydroxy-2-naphthoyl-CoA; 2-Methyl-6-phytylquinol; 2,3-Dimethyl-5-phytylquinol; 2-Succinyl-5-enolpyruvyl-6-hydroxy-3-cyclohexene-1-carboxylate; Plastoquinol-9; Futalosine; Dehypoxanthine futalosine; Cyclic dehypoxanthine futalosine; 1,4-Dihydroxy-6-naphthoate; Shikonin; 2-Polyprenyl-6-hydroxyphenol; 2-Polyprenyl-6-methoxyphenol; 3,4-Dihydroxy-5-polyprenylbenzoate; 3-Methoxy-4-hydroxy-5-polyprenylbenzoate; 2-Methyl-6-solanyl-1,4-benzoquinol; Geranyl-hydroxybenzoate; 3''-Hydroxy-geranylhydroquinone; Deoxyshikonin; Dihydroechinofuran; Dihydroshikonofuran; Demethylmenaquinol; 2-Methoxy-6-all-trans-polyprenyl-1,4-benzoquinol; 5-Methoxy-2-methyl-3-(all-trans-polyprenyl)benzene-1,4-diol; 2,3-Epoxymenaquinone; 6-Geranylgeranyl-2-methylbenzene-1,4-diol; 6-Geranylgeranyl-2,3-dimethylbenzene-1,4-diol; 3-[(1-Carboxyvinyl)oxy]benzoate; 6-Amino-6-deoxyfutalosine; Demethylphylloquinol; 3-Demethylubiquinol; 2-Carboxy-1,4-naphthoquinone

Modules complete in this genome:
* Menaquinone biosynthesis, chorismate (+ polyprenyl-PP) => menaquinol (M00116)
* Ubiquinone biosynthesis, prokaryotes, chorismate (+ polyprenyl-PP) => ubiquinol (M00117)
* Ubiquinone biosynthesis, O2-independent, prokaryotes, chorismate (+ polyprenyl-PP) => ubiquinol (M00989)

Related pathways:
* Oxidative phosphorylation; Phenylalanine, tyrosine and tryptophan biosynthesis; Terpenoid backbone biosynthesis
